UDP-alpha-D-glucuronate biosynthesis in Aspergillus minisclerotigenes

Class: Nucleotide-sugar biosynthesis. Proteins placed by automatic annotation (unreviewed entries).

Sub-pathway: UDP-alpha-D-glucuronate from UDP-alpha-D-glucose
Step 1 of 1: UDP-glucose 6-dehydrogenase (EC 1.1.1.22). Genes: BDV30DRAFT_240932 (A0A5N6IWR0), BDV30DRAFT_249136 (A0A5N6J3W2), BDV30DRAFT_209880 (A0A5N6J519)
  UDP-alpha-D-glucose + 2 NAD(+) + H2O = UDP-alpha-D-glucuronate + 2 NADH + 3 H(+) [RHEA:23596]

Not placed at a step:
Other members. Genes: BDV30DRAFT_229539 (A0A5N6IUG7)
